# PreQ0 Metabolism (SMP0463135, PW482106)

Organism: Bacteroides graminisolvens DSM 19988 = JCM 15093
Category: Metabolite Pathway / Metabolic
Propagated by homology from SMP0001907

## Description
PreQ0 or 7-cyano-7-carbaguanine is biosynthesized by degrading GTP. GTP first interacts with water through a GTP cyclohydrolase resulting in the release of a formate, a hydrogen ion and a 7,8-dihydroneopterin 3'-triphosphate. The latter compound then interacts with water through a 6-carboxy-5,6,7,8-tetrahydropterin synthase resulting in a acetaldehyde, triphosphate, 2 hydrogen ion and 6-carboxy-5,6,7,8-tetrahydropterin. The latter compound then reacts spontaneously with a hydrogen ion resulting in the release of a ammonium molecule and a 7-carboxy-7-deazaguanine. This compound then interacts with ATP and ammonium through 7-cyano-7-deazaguanine synthase resulting in the release of water, phosphate, ADP, hydrogen ion and a 7-cyano-7-carbaguanine. The degradation of 7-cyano-7-deazaguanine can lead to produce a preQ1 or a queuine by reacting with 3 hydrogen ions and 2 NADPH through a 7-cyano-7-deazaguanine reductase. PreQ1 then interacts with a guanine 34 in tRNA through a tRNA-guanine transglycosylase resulting in a release of a guanine and a 7-aminomethyl-7-deazaguanosine 34 in tRNA. This nucleic acid then interacts with SAM through a S-adenosylmethionine tRNA ribosyltransferase-isomerase resulting in a release of a hydrogen ion, L-methionine, adenine and an epoxyqueuosine

## Reactions among these elements
1. 6-Carboxy-5,6,7,8-tetrahydropterin + Hydrogen Ion => 7-Deaza-7-carboxyguanine + Ammonium
2. 7-Deaza-7-carboxyguanine + Adenosine triphosphate + Ammonium => Water + Phosphate + Adenosine diphosphate + Hydrogen Ion + 7-Cyano-7-carbaguanine; enzyme: 7-cyano-7-deazaguanine synthase
3. 7-Aminomethyl-7-carbaguanine <=> 7-Aminomethyl-7-deazaguanosine
4. 7-Aminomethyl-7-carbaguanine + tRNA guanine => 7-aminomethyl-7-deazaguanosine34 in tRNA + Guanine; enzyme:  tRNA-guanine transglycosylase
5. 7-aminomethyl-7-deazaguanosine34 in tRNA + S-Adenosylmethionine => Hydrogen Ion + L-Methionine + Adenine + epoxyqueuosine; enzyme: S-adenosylmethionine:tRNA ribosyltransferase-isomerase

## Proteins
GTP cyclohydrolase 1; 7-cyano-7-deazaguanine synthase; NADPH-dependent 7-cyano-7-deazaguanine reductase; S-adenosylmethionine:tRNA ribosyltransferase-isomerase

## Genes in the diagram
folE, JCM15093_1441, queC, queF, JCM15093_543, queA

## Compounds and other labels in the diagram
6-Carboxy-5,6,7,8-tetrahydropterin; 7,8-dihydroneopterin 3'-triphosphate; 7-Aminomethyl-7-carbaguanine; 7-Aminomethyl-7-deazaguanosine; 7-aminomethyl-7-deazaguanosine34 in tRNA; 7-Cyano-7-carbaguanine; 7-Deaza-7-carboxyguanine; Acetaldehyde; Adenine; Adenosine diphosphate; Adenosine triphosphate; Ammonium; epoxyqueuosine; Formic acid; Guanine; Guanosine triphosphate; Hydrogen Ion; L-Methionine; NADP; NADPH; Phosphate; Queuine; S-Adenosylmethionine; Triphosphate; tRNA guanine; Water; Zinc (II) ion